Organism: Flavobacterium araucananum. Proteins placed by automatic annotation (unreviewed entries).

Sub-pathway: FMN from riboflavin (ATP route)
Step 1 of 1: riboflavin kinase (EC 2.7.1.26); FAD synthase (EC 2.7.7.2). Genes: B0A64_07505 (A0A227PFQ2)
  riboflavin + ATP = FMN + ADP + H(+) [RHEA:14357]
  FMN + ATP + H(+) = FAD + diphosphate [RHEA:17237]

Pathway: FMN biosynthesis (cofactor biosynthesis) in Flavobacterium araucananum.
